Organism: Bacillus subtilis 168
Source: BsubCyc 2.6
This pathway was predicted computationally in this organism.

Steps:
1. a glycogen + phosphate => an α-limit dextrin + α-D-glucose 1-phosphate (EC 2.4.1.1)
   enzyme: glycogen phosphorylase, encoded by glgP (BSU30940)
2. an α-limit dextrin => a α-limit dextrin with short branches (EC 2.4.1.25)
   no enzyme is linked to this step in the database
3. a α-limit dextrin with short branches + H2O => a debranched α-limit dextrin + β-D-glucose (EC 3.2.1.33)
   no enzyme is linked to this step in the database
4. a debranched α-limit dextrin + n phosphate => n α-D-glucose 1-phosphate (EC 2.4.1.1)
   enzyme: glycogen phosphorylase, encoded by glgP (BSU30940)
5. α-D-glucose 1-phosphate <=> α-D-glucose 6-phosphate (EC 5.4.2.5, 5.4.2.2)
   enzyme: alpha-phosphoglucomutase, encoded by pgcA (BSU09310)

Genes (2): glgP, pgcA

Pathway name: glycogen degradation II

Identifier: PWY-5941
Synonyms: glycogenolysis II
Pathway class: Glycogen Degradation
Linked pathways: α-D-glucose 6-phosphate -> glycolysis I (from glucose-6P)
Evidence: computational
